Propanoate degradation in Sphingobium xenophagum

Class: Organic acid metabolism. Proteins placed by automatic annotation (unreviewed entries).

Member: methylisocitrate lyase (EC 4.1.3.30). Genes: MBESOW_P2891 (A0A401J4X9)
  (2S,3R)-3-hydroxybutane-1,2,3-tricarboxylate = pyruvate + succinate [RHEA:16809]
